A KEGG organism pathway
Organism: Pseudozyma flocculosa (Eukaryotes > Fungi > Basidiomycetes > Ustilaginomycetes)
Genes are placed on KEGG's reference pathway by orthology. The organism may not use every step.

## Reaction sequence 1
(1) Acetyl-CoA + Oxaloacetate <=> Citrate. Citrate + CoA <=> Acetyl-CoA + H2O + Oxaloacetate (R00351, EC 2.3.3.1). Catalysed by citrate synthase: PFL1_05068, PFL1_03713.
(2) Citrate <=> cis-Aconitate. Citrate <=> cis-Aconitate + H2O (R01325, EC 4.2.1.3). Catalysed by aconitate hydratase: PFL1_01292.
(3) cis-Aconitate <=> Isocitrate. Isocitrate <=> cis-Aconitate + H2O (R01900, EC 4.2.1.3). Catalysed by aconitate hydratase: PFL1_01292.
(4) Isocitrate => Glyoxylate. Isocitrate <=> Succinate + Glyoxylate (R00479, EC 4.1.3.1). Catalysed by isocitrate/methylisocitrate lyase: PFL1_03310, PFL1_06093.
(5) Acetyl-CoA + Glyoxylate <=> (S)-Malate. (S)-Malate + CoA <=> Acetyl-CoA + H2O + Glyoxylate (R00472, EC 2.3.3.9). Catalysed by malate synthase: PFL1_05562.
(6) (S)-Malate <=> Oxaloacetate. (S)-Malate + NAD+ <=> Oxaloacetate + NADH + H+ (R00342, EC 1.1.1.37). Catalysed by malate dehydrogenase: PFL1_06301, PFL1_02729.

## Reaction sequence 2 (genes listed for only part of it)
(1) D-Ribulose 1,5-bisphosphate => 2-Phosphoglycolate + 3-Phospho-D-glycerate. Reaction R03140. No gene is listed for this step.
(2) 2-Phosphoglycolate => Glycolate. Reaction R01334. No gene is listed for this step.
(3) Glycolate + Oxygen <=> Glyoxylate + Hydrogen peroxide. Reaction R00475. No gene is listed for this step.
(4) Hydrogen peroxide => Oxygen. 2 Hydrogen peroxide <=> Oxygen + 2 H2O (R00009, EC 1.11.1.6). Catalysed by catalase: PFL1_00253, PFL1_00469.
(5) From the product of step 3: Glyoxylate + L-Glutamate => 2-Oxoglutarate + Glycine. Glycine + 2-Oxoglutarate <=> Glyoxylate + L-Glutamate (R00372, EC 2.6.1.44). Catalysed by alanine-glyoxylate transaminase / serine-glyoxylate transaminase / serine-pyruvate transaminase: PFL1_01917.
- Alternative to step 5: Glyoxylate => Glycine. L-Alanine + Glyoxylate <=> Pyruvate + Glycine (R00369, EC 2.6.1.44). Catalysed by alanine-glyoxylate transaminase / serine-glyoxylate transaminase / serine-pyruvate transaminase: PFL1_01917.
(6) Glycine => L-Serine. 5,10-Methylenetetrahydrofolate + Glycine + H2O <=> Tetrahydrofolate + L-Serine (R00945, EC 2.1.2.1). Catalysed by glycine hydroxymethyltransferase: PFL1_01040.
(7) L-Serine + Glyoxylate <=> Hydroxypyruvate + Glycine (R00588, EC 2.6.1.45). Catalysed by alanine-glyoxylate transaminase / serine-glyoxylate transaminase / serine-pyruvate transaminase: PFL1_01917.
(8) Hydroxypyruvate => D-Glycerate. D-Glycerate + NAD+ <=> Hydroxypyruvate + NADH + H+ (R01388, EC 1.1.1.26, 1.1.1.81). Catalysed by glyoxylate reductase: PFL1_04015, PFL1_02427; glyoxylate/hydroxypyruvate reductase: PFL1_00796. Alternatively: D-Glycerate + NADP+ <=> Hydroxypyruvate + NADPH + H+ (R01392, EC 1.1.1.79, 1.1.1.81). Catalysed by glyoxylate/hydroxypyruvate reductase: PFL1_00796.
(9) D-Glycerate => 3-Phospho-D-glycerate. ATP + D-Glycerate <=> ADP + 3-Phospho-D-glycerate (R01514, EC 2.7.1.31). Catalysed by D-glycerate 3-kinase: PFL1_01519.
(10) From the product of step 7: Glycine => Ammonia. Glycine + Tetrahydrofolate + NAD+ <=> 5,10-Methylenetetrahydrofolate + Ammonia + CO2 + NADH + H+ (R01221, EC 1.4.1.27). Catalysed by glycine cleavage system P protein (glycine dehydrogenase): PFL1_06017; dihydrolipoyl dehydrogenase: PFL1_01705; glycine cleavage system T protein (aminomethyltransferase): PFL1_05038; glycine cleavage system H protein: PFL1_00672.

## Further reactions
- Acetyl-CoA => Acetoacetyl-CoA. 2 Acetyl-CoA <=> CoA + Acetoacetyl-CoA (R00238, EC 2.3.1.9). Catalysed by acetyl-CoA C-acetyltransferase: PFL1_02504.
- Formate <=> CO2. Formate + NAD+ <=> H+ + CO2 + NADH (R00519, EC 1.17.1.9). Catalysed by formate dehydrogenase: PFL1_03104.
- Oxalate => Oxalyl-CoA. ATP + Oxalate + CoA <=> AMP + Diphosphate + Oxalyl-CoA (R01558, EC 6.2.1.8). Catalysed by oxalate---CoA ligase: PFL1_00803.
- Glycolate <=> Glyoxylate. Glycolate + NADP+ <=> Glyoxylate + NADPH + H+ (R00465, EC 1.1.1.79). Catalysed by glyoxylate/hydroxypyruvate reductase: PFL1_00796.
- Glycolate <=> Glyoxylate. Glycolate + NAD+ <=> Glyoxylate + NADH + H+ (R00717, EC 1.1.1.26). Catalysed by glyoxylate reductase: PFL1_04015, PFL1_02427.
- L-Glutamate => L-Glutamine. ATP + L-Glutamate + Ammonia <=> ADP + Orthophosphate + L-Glutamine (R00253, EC 6.3.1.2). Catalysed by glutamine synthetase: PFL1_02251, PFL1_00680.
- Acetate => Acetyl-CoA. ATP + Acetate + CoA <=> AMP + Diphosphate + Acetyl-CoA (R00235, EC 6.2.1.1). Catalysed by acetyl-CoA synthetase: PFL1_02905.
- N-Formylderivatives => Formate. 10-Formyltetrahydrofolate + H2O <=> Formate + Tetrahydrofolate (R00944, EC 3.5.1.10). Catalysed by formyltetrahydrofolate deformylase: PFL1_00418.

The pathway described above: Glyoxylate and dicarboxylate metabolism - Pseudozyma flocculosa
KEGG pathway pfp00630
Class: Metabolism > Carbohydrate metabolism

## Modules complete in this genome
- Glyoxylate cycle (M00012)
- Glycine cleavage system (M00621)
